# FGA
Organism: Sus scrofa
Protein name: Fibrinogen alpha chain (Fragment)

Receptors in cell-cell communication lists:
1. ITGA2B: listed by ConnectomeDB2025; inferred from the human pair; PMID 15031111, 23551977
2. ITGA5: listed by ConnectomeDB2025; inferred from the human pair; PMID 11011154
3. ITGAM: listed by ConnectomeDB2025; inferred from the human pair; PMID 11588042
4. ITGAV: listed by ConnectomeDB2025; inferred from the human pair; PMID 15031111
5. ITGAX: listed by ConnectomeDB2025; inferred from the human pair; PMID 11588042, 1671533
6. ITGB1 (Integrin beta-1): listed by ConnectomeDB2025; inferred from the human pair; PMID 11011154
7. ITGB2 (Integrin beta-2): listed by ConnectomeDB2025; inferred from the human pair; PMID 11588042, 1671533
8. ITGB3: listed by ConnectomeDB2025; inferred from the human pair; PMID 10747940, 15031111, 23551977
9. TLR4 (Toll-like receptor 4): listed by ConnectomeDB2025; inferred from the human pair; PMID 24661950